MapMan bin: Solute transport > carrier-mediated transport > DMT superfamily > NST-TPT group > nucleotide sugar transporter (CSTLP)
Species: Salvia bowleyana
Database: MapMan bin assignment (PLAZA 5.0)
Identifier: 24.2.1.1.7
Parent bin: Solute transport > carrier-mediated transport > DMT superfamily > NST-TPT group

Genes assigned to this bin (2):
- SalBow1G7648
- SalBow7G2674
